L-phenylalanine biosynthesis in Micromonospora globispora

Class: Amino-acid biosynthesis. Proteins placed by automatic annotation (unreviewed entries).

Sub-pathway: phenylpyruvate from prephenate
Step 1 of 1: prephenate dehydratase (EC 4.2.1.51). Genes: pheA (DLJ46_06815, A0A317KAH2)
  prephenate + H(+) = 3-phenylpyruvate + CO2 + H2O [RHEA:21648]
